AGORA2 Klebsiella michiganensis MGH87: Vitamin B2 metabolism
Organism: Klebsiella michiganensis MGH87
13 reactions and 12 genes.
Reactions are grouped by the subsystem they have in other AGORA2 strains.

1. 3,4-Dihydroxy-2-butanone-4-phosphate synthase, EC 4.1.99.12
   D-ribulose 5-phosphate(2-) -> 3,4-dihydroxy-2-butanone 4-phosphate + Formate + proton  (cytoplasm)
   Genes: Klebsiella_michiganensis_MGH87__.RAST.CDS.1417 and Klebsiella_michiganensis_MGH87__.RAST.CDS.3282

2. riboflavin synthase, EC 2.5.1.9
   4-(1-D-Ribitylamino)-5-aminouracil + 3,4-dihydroxy-2-butanone 4-phosphate -> 6,7-Dimethyl-8-(1-D-ribityl)lumazine + 2 Water + hydrogenphosphate  (cytoplasm)
   Genes: Klebsiella_michiganensis_MGH87__.RAST.CDS.208

3. riboflavin synthase, EC 2.5.1.9
   2 6,7-Dimethyl-8-(1-D-ribityl)lumazine -> 4-(1-D-Ribitylamino)-5-aminouracil + Riboflavin  (cytoplasm)
   Genes: Klebsiella_michiganensis_MGH87__.RAST.CDS.2275

4. Riboflavin Kinase, EC 2.7.1.26
   ATP + Riboflavin -> ADP + FMN + proton  (cytoplasm)
   Genes: Klebsiella_michiganensis_MGH87__.RAST.CDS.4925 and Klebsiella_michiganensis_MGH87__.RAST.CDS.4925

5. FMN Adenylyltransferase, EC 2.7.7.2
   ATP + FMN + proton -> Flavin adenine dinucleotide oxidized + Diphosphate  (cytoplasm)
   Genes: Klebsiella_michiganensis_MGH87__.RAST.CDS.4925 and Klebsiella_michiganensis_MGH87__.RAST.CDS.4925

6. FMN reductase, EC 1.5.1.29
   FMN + proton + Nicotinamide adenine dinucleotide - reduced -> Reduced FMN + Nicotinamide adenine dinucleotide  (cytoplasm)
   Genes: Klebsiella_michiganensis_MGH87__.RAST.CDS.946

7. Ferroxidase, EC 1.16.3.1
   4 Fe2+ + 4 proton + O2 -> 4 Fe3+ + 2 Water  (cytoplasm)
   Genes: Klebsiella_michiganensis_MGH87__.RAST.CDS.804

8. GTP cyclohydrolase II, EC 3.5.4.25
   GTP + 3 Water -> 2,5-Diamino-6-hydroxy-4-(5-phosphoribosylamino)-pyrimidine + Formate + 2 proton + Diphosphate  (cytoplasm)
   Genes: Klebsiella_michiganensis_MGH87__.RAST.CDS.1417

9. diaminohydroxyphosphoribosylaminopyrimidine deaminase, EC 3.5.4.26
   2,5-Diamino-6-hydroxy-4-(5-phosphoribosylamino)-pyrimidine + Water + proton -> 5-Amino-6-(5-phosphoribosylamino)uracil + Ammonium  (cytoplasm)
   Genes: Klebsiella_michiganensis_MGH87__.RAST.CDS.207 and Klebsiella_michiganensis_MGH87__.RAST.CDS.207

10. 5-amino-6-(5-phosphoribosylamino)uracil reductase, EC 1.1.1.193
   5-Amino-6-(5-phosphoribosylamino)uracil + proton + Nicotinamide adenine dinucleotide phosphate - reduced -> 5-Amino-6-(5-phosphoribitylamino)uracil + Nicotinamide adenine dinucleotide phosphate  (cytoplasm)
   Genes: Klebsiella_michiganensis_MGH87__.RAST.CDS.207

11. pyrimidine phosphatase, EC 3.1.3.-
   5-Amino-6-(5-phosphoribitylamino)uracil + Water -> 4-(1-D-Ribitylamino)-5-aminouracil + hydrogenphosphate  (cytoplasm)

12. GTP diphosphokinase, EC 2.7.6.5
   ATP + GTP -> AMP + Guanosine 3-diphosphate 5-triphosphate + proton  (cytoplasm)
   Genes: Klebsiella_michiganensis_MGH87__.RAST.CDS.2800 or Klebsiella_michiganensis_MGH87__.RAST.CDS.3953

13. 5-Nucleotidase (dTMP), EC 3.1.3.35, 3.1.3.5, 3.1.3.89
   Water + NMN -> hydrogenphosphate + N-Ribosylnicotinamide  (cytoplasm)
   Genes: Klebsiella_michiganensis_MGH87__.RAST.CDS.307 or Klebsiella_michiganensis_MGH87__.RAST.CDS.4465

Genes: Klebsiella_michiganensis_MGH87__.RAST.CDS.207, Klebsiella_michiganensis_MGH87__.RAST.CDS.1417, Klebsiella_michiganensis_MGH87__.RAST.CDS.3282, Klebsiella_michiganensis_MGH87__.RAST.CDS.804, Klebsiella_michiganensis_MGH87__.RAST.CDS.4925, Klebsiella_michiganensis_MGH87__.RAST.CDS.946, Klebsiella_michiganensis_MGH87__.RAST.CDS.2800, Klebsiella_michiganensis_MGH87__.RAST.CDS.3953, Klebsiella_michiganensis_MGH87__.RAST.CDS.307, Klebsiella_michiganensis_MGH87__.RAST.CDS.4465, Klebsiella_michiganensis_MGH87__.RAST.CDS.208, Klebsiella_michiganensis_MGH87__.RAST.CDS.2275